A KEGG organism pathway
Organism: Streptomyces rubrolavendulae (Prokaryotes > Bacteria > Actinomycetota > Streptomyces)
Genes are placed on KEGG's reference pathway by orthology. The organism may not use every step.

[Genes]
* mfd (A4G23_02137): Transcription-repair-coupling factor [K03723; EC 5.6.2.4]
* uvrA_1 (A4G23_01163): UvrABC system protein A [K03701]
* uvrB (A4G23_01170): UvrABC system protein B [K03702]
* uvrC (A4G23_01161): UvrABC system protein C [K03703]
* pcrA_2 (A4G23_03799): ATP-dependent DNA helicase PcrA [K03657; EC 5.6.2.4]
* uvrD2 (A4G23_03803): ATP-dependent DNA helicase UvrD2 [K03657; EC 5.6.2.4]
* uvrD1 (A4G23_03469): ATP-dependent DNA helicase UvrD1 [K03657; EC 5.6.2.4]
* polA_1 (A4G23_01194): DNA polymerase I [K02335; EC 2.7.7.7]
* ligA (A4G23_04061): DNA ligase [K01972; EC 6.5.1.2]
* A4G23_02400: hypothetical protein [K10843; EC 5.6.2.4]

This pathway is Nucleotide excision repair - Streptomyces rubrolavendulae.
KEGG pathway srn03420
Class: Genetic Information Processing > Replication and repair
